One subsystem of ecModel_batch_improved (Yeast-Species-GEMs, ec_Lachancea_fermentati_GEM), a genome-scale metabolic model of Lachancea fermentati: 47 reactions and 22 genes.

1. galactokinase, EC 2.7.1.6
   ATP + D-galactose => ADP + alpha-D-galactose 1-phosphate + H+  (cytoplasm)
   Genes: A0A1G4ML08_LACFM or A0A1G4MKZ1_LACFM

2. galactose-1-phosphate uridylyltransferase (No1)
   alpha-D-galactose 1-phosphate + H+ + UTP + 2.8144e-07 prot_A0A1G4MKZ7 => diphosphate + UDP-D-galactose  (cytoplasm)
   Genes: A0A1G4MKZ7_LACFM

3. UDPglucose 4-epimerase (reversible), EC 5.1.3.2, 5.1.3.3
   UDP-D-galactose => UDP-D-glucose  (cytoplasm)
   Genes: A0A1G4ML49_LACFM

4. UDPglucose 4-epimerase, EC 5.1.3.2, 5.1.3.3
   UDP-D-glucose => UDP-D-galactose  (cytoplasm)
   Genes: A0A1G4ML49_LACFM

5. UDPglucose--hexose-1-phosphate uridylyltransferase (reversible) (No1)
   D-glucose 1-phosphate + UDP-D-galactose + 2.8144e-07 prot_A0A1G4MKZ7 => alpha-D-galactose 1-phosphate + UDP-D-glucose  (cytoplasm)
   Genes: A0A1G4MKZ7_LACFM

6. UDPglucose--hexose-1-phosphate uridylyltransferase (No1)
   alpha-D-galactose 1-phosphate + UDP-D-glucose + 2.8144e-07 prot_A0A1G4MKZ7 => D-glucose 1-phosphate + UDP-D-galactose  (cytoplasm)
   Genes: A0A1G4MKZ7_LACFM

7. UTP-glucose-1-phosphate uridylyltransferase (No1)
   D-glucose 1-phosphate + H+ + UTP + 6.9444e-06 prot_A0A1G4MKQ6 => diphosphate + UDP-D-glucose  (cytoplasm)
   Genes: A0A1G4MKQ6_LACFM

8. UTP-glucose-1-phosphate uridylyltransferase (reversible) (No1)
   diphosphate + UDP-D-glucose + 4.3745e-05 prot_A0A1G4MKQ6 => D-glucose 1-phosphate + H+ + UTP  (cytoplasm)
   Genes: A0A1G4MKQ6_LACFM

9. phosphoglucomutase (reversible) (No1)
   D-glucose 1-phosphate + 1.7361 prot_A0A1G4ML24 => D-glucose 6-phosphate  (cytoplasm)
   Genes: A0A1G4ML24_LACFM

10. glucose-6-phosphate isomerase (No1)
   D-glucose 6-phosphate + 2.7778e-07 prot_A0A1G4MIB5 => D-fructose 6-phosphate  (cytoplasm)
   Genes: A0A1G4MIB5_LACFM

11. glutamine-fructose-6-phosphate transaminase, EC 2.6.1.16
   D-fructose 6-phosphate + L-glutamine => alpha-D-glucosamine 6-phosphate + L-glutamate  (cytoplasm)
   Genes: A0A1G4MEY3_LACFM

12. N-acetylglucosamine-6-phosphate synthase (No1)
   acetyl-CoA + alpha-D-glucosamine 6-phosphate + 7.3099e-06 prot_A0A1G4M8E3 => CoA + H+ + N-acetyl-D-glucosamine 6-phosphate  (cytoplasm)
   Genes: A0A1G4M8E3_LACFM

13. phosphoacetylglucosamine mutase (No1)
   N-acetyl-D-glucosamine 6-phosphate + 9.4482e-05 prot_A0A1G4MCE2 => N-acetyl-alpha-D-glucosamine 1-phosphate  (cytoplasm)
   Genes: A0A1G4MCE2_LACFM

14. UDP-N-acetylglucosamine diphosphorylase, EC 2.7.7.23
   H+ + N-acetyl-alpha-D-glucosamine 1-phosphate + UTP => diphosphate + UDP-N-acetyl-alpha-D-glucosamine  (cytoplasm)
   Genes: A0A1G4MDC8_LACFM

15. UDP-N-acetylglucosamine diphosphorylase (reversible), EC 2.7.7.23
   diphosphate + UDP-N-acetyl-alpha-D-glucosamine => H+ + N-acetyl-alpha-D-glucosamine 1-phosphate + UTP  (cytoplasm)
   Genes: A0A1G4MDC8_LACFM

16. phosphoacetylglucosamine mutase (reversible) (No1)
   N-acetyl-alpha-D-glucosamine 1-phosphate + 9.4482e-05 prot_A0A1G4MCE2 => N-acetyl-D-glucosamine 6-phosphate  (cytoplasm)
   Genes: A0A1G4MCE2_LACFM

17. N-acetylglucosamine-6-phosphate synthase (reversible) (No1)
   CoA + H+ + N-acetyl-D-glucosamine 6-phosphate + 7.3099e-06 prot_A0A1G4M8E3 => acetyl-CoA + alpha-D-glucosamine 6-phosphate  (cytoplasm)
   Genes: A0A1G4M8E3_LACFM

18. phosphoglucosamine mutase (reversible) (No1)
   alpha-D-glucosamine 6-phosphate + 9.4482e-05 prot_A0A1G4MCE2 => alpha-D-glucosamine 1-phosphate  (cytoplasm)
   Genes: A0A1G4MCE2_LACFM

19. phosphoglucosamine mutase (No1)
   alpha-D-glucosamine 1-phosphate + 9.4482e-05 prot_A0A1G4MCE2 => alpha-D-glucosamine 6-phosphate  (cytoplasm)
   Genes: A0A1G4MCE2_LACFM

20. chitin synthase (arm)
   UDP-N-acetyl-alpha-D-glucosamine => pmet_r_0272  (cytoplasm)
   Genes: A0A1G4ML36_LACFM or A0A1G4ML34_LACFM or A0A1G4MJI3_LACFM

21. chitin synthase (No1)
   pmet_r_0272 + 6.8477e-07 prot_A0A1G4ML36 => chitin + H+ + UDP  (cytoplasm)
   Genes: A0A1G4ML36_LACFM

22. chitin deacetylase, EC 3.5.1.41
   chitin [cytoplasm] + H2O [cytoplasm] => acetate [cytoplasm] + chitosan [cell envelope] + H+ [cytoplasm]
   Genes: A0A1G4MKI3_LACFM

23. chitin synthase (No2)
   pmet_r_0272 + 6.8477e-07 prot_A0A1G4ML34 => chitin + H+ + UDP  (cytoplasm)
   Genes: A0A1G4ML34_LACFM

24. chitin synthase (No3)
   pmet_r_0272 + 6.8477e-07 prot_A0A1G4MJI3 => chitin + H+ + UDP  (cytoplasm)
   Genes: A0A1G4MJI3_LACFM

25. glucose-6-phosphate isomerase (reversible) (No1)
   D-fructose 6-phosphate + 4.2735e-07 prot_A0A1G4MIB5 => D-glucose 6-phosphate  (cytoplasm)
   Genes: A0A1G4MIB5_LACFM

26. phosphoglucomutase (No1)
   D-glucose 6-phosphate + 2.13101e-05 prot_A0A1G4ML24 => D-glucose 1-phosphate  (cytoplasm)
   Genes: A0A1G4ML24_LACFM

27. mannose-6-phosphate isomerase (reversible) (No1)
   D-fructose 6-phosphate + 1.9701e-06 prot_A0A1G4MHU5 => D-mannose 6-phosphate  (cytoplasm)
   Genes: A0A1G4MHU5_LACFM

28. mannose-6-phosphate isomerase (No1)
   D-mannose 6-phosphate + 1.3889e-05 prot_A0A1G4MHU5 => D-fructose 6-phosphate  (cytoplasm)
   Genes: A0A1G4MHU5_LACFM

29. phosphomannomutase (reversible) (No1)
   D-mannose 6-phosphate + 2.775e-05 prot_A0A1G4M7C9 => D-mannose 1-phosphate  (cytoplasm)
   Genes: A0A1G4M7C9_LACFM

30. mannose-1-phosphate guanylyltransferase, EC 2.7.7.13
   D-mannose 1-phosphate + GTP + H+ => diphosphate + GDP-alpha-D-mannose  (cytoplasm)
   Genes: A0A1G4MDD7_LACFM

31. phosphomannomutase (No1)
   D-mannose 1-phosphate + 6.3131e-05 prot_A0A1G4M7C9 => D-mannose 6-phosphate  (cytoplasm)
   Genes: A0A1G4M7C9_LACFM

32. hexokinase (D-fructose:ATP) (arm)
   ATP + D-fructose => pmet_r_0533  (cytoplasm)
   Genes: A0A1G4M6F6_LACFM or A0A1G4MGK5_LACFM

33. hexokinase (D-fructose:ATP) (No1)
   pmet_r_0533 + 4.9781e-06 prot_A0A1G4M6F6 => ADP + D-fructose 6-phosphate + H+  (cytoplasm)
   Genes: A0A1G4M6F6_LACFM

34. hexokinase (D-fructose:ATP) (No2)
   pmet_r_0533 + 4.9781e-06 prot_A0A1G4MGK5 => ADP + D-fructose 6-phosphate + H+  (cytoplasm)
   Genes: A0A1G4MGK5_LACFM

35. hexokinase (D-glucose:ATP) (arm)
   ATP + D-glucose => pmet_r_0534  (cytoplasm)
   Genes: A0A1G4M6F6_LACFM or A0A1G4MGT1_LACFM or A0A1G4MGK5_LACFM

36. hexokinase (D-glucose:ATP) (No1)
   4.9781e-06 prot_A0A1G4M6F6 + pmet_r_0534 => ADP + D-glucose 6-phosphate + H+  (cytoplasm)
   Genes: A0A1G4M6F6_LACFM

37. hexokinase (D-glucose:ATP) (No2)
   pmet_r_0534 + 4.9781e-06 prot_A0A1G4MGT1 => ADP + D-glucose 6-phosphate + H+  (cytoplasm)
   Genes: A0A1G4MGT1_LACFM

38. hexokinase (D-glucose:ATP) (No3)
   4.9781e-06 prot_A0A1G4MGK5 + pmet_r_0534 => ADP + D-glucose 6-phosphate + H+  (cytoplasm)
   Genes: A0A1G4MGK5_LACFM

39. hexokinase (D-mannose:ATP) (arm)
   ATP + D-mannose => pmet_r_0535  (cytoplasm)
   Genes: A0A1G4M6F6_LACFM or A0A1G4MGK5_LACFM

40. hexokinase (D-mannose:ATP) (No1)
   4.9781e-06 prot_A0A1G4M6F6 + pmet_r_0535 => ADP + D-mannose 6-phosphate + H+  (cytoplasm)
   Genes: A0A1G4M6F6_LACFM

41. hexokinase (D-mannose:ATP) (No2)
   4.9781e-06 prot_A0A1G4MGK5 + pmet_r_0535 => ADP + D-mannose 6-phosphate + H+  (cytoplasm)
   Genes: A0A1G4MGK5_LACFM

42. phosphopentomutase (arm)
   alpha-D-ribose 1-phosphate(2-) => pmet_r_0907  (cytoplasm)
   Genes: A0A1G4ML24_LACFM or A0A1G4MHQ5_LACFM

43. phosphopentomutase (No1)
   1.7361 prot_A0A1G4ML24 + pmet_r_0907 => ribose-5-phosphate  (cytoplasm)
   Genes: A0A1G4ML24_LACFM

44. phosphopentomutase (reversible) (arm)
   ribose-5-phosphate => pmet_r_0907_REV  (cytoplasm)
   Genes: A0A1G4ML24_LACFM or A0A1G4MHQ5_LACFM

45. phosphopentomutase (reversible) (No1)
   1.7361 prot_A0A1G4ML24 + pmet_r_0907_REV => alpha-D-ribose 1-phosphate(2-)  (cytoplasm)
   Genes: A0A1G4ML24_LACFM

46. phosphopentomutase (reversible) (No2)
   1.7361 prot_A0A1G4MHQ5 + pmet_r_0907_REV => alpha-D-ribose 1-phosphate(2-)  (cytoplasm)
   Genes: A0A1G4MHQ5_LACFM

47. phosphopentomutase (No2)
   pmet_r_0907 + 1.7361 prot_A0A1G4MHQ5 => ribose-5-phosphate  (cytoplasm)
   Genes: A0A1G4MHQ5_LACFM

Genes: A0A1G4MKI3_LACFM, A0A1G4ML08_LACFM, A0A1G4MKZ1_LACFM, A0A1G4MEY3_LACFM, A0A1G4MDD7_LACFM, A0A1G4MDC8_LACFM, A0A1G4ML49_LACFM, A0A1G4ML36_LACFM, A0A1G4ML34_LACFM, A0A1G4MJI3_LACFM, A0A1G4MKZ7_LACFM, A0A1G4MIB5_LACFM, A0A1G4M6F6_LACFM, A0A1G4MGK5_LACFM, A0A1G4MGT1_LACFM, A0A1G4MHU5_LACFM, A0A1G4M8E3_LACFM, A0A1G4MCE2_LACFM, A0A1G4ML24_LACFM, A0A1G4M7C9_LACFM, A0A1G4MHQ5_LACFM, A0A1G4MKQ6_LACFM

Subsystem: Amino sugar and nucleotide sugar metabolism